# Peroxisome - Pseudomonas azerbaijanorientalis
KEGG pathway paze04146
Organism: Pseudomonas azerbaijanorientalis (Prokaryotes > Bacteria > other Gammaproteobacteria > Pseudomonas)
The steps and any description are KEGG's general ones. This genome's genes are matched to them by orthology.
Class: Cellular Processes > Transport and catabolism

Genes:
* KSS91_11300: CoA transferase [K01796; EC 5.1.99.4]
* KSS91_22200: CoA transferase [K01796; EC 5.1.99.4]
* KSS91_22040: AMP-binding protein [K01897; EC 6.2.1.3]
* fadD1 (KSS91_22720): long-chain-fatty-acid--CoA ligase FadD1 [K01897; EC 6.2.1.3]
* fadD2 (KSS91_22725): long-chain-fatty-acid--CoA ligase FadD2 [K01897; EC 6.2.1.3]
* nudC (KSS91_15615): NAD(+) diphosphatase [K03426; EC 3.6.1.22]
* KSS91_04065: FAD-binding oxidoreductase [K00803; EC 2.5.1.26]
* icd (KSS91_18510): NADP-dependent isocitrate dehydrogenase [K00031; EC 1.1.1.42]
* KSS91_18515: NADP-dependent isocitrate dehydrogenase [K00031; EC 1.1.1.42]
* KSS91_18750: hydroxymethylglutaryl-CoA lyase [K01640; EC 4.1.3.4]
* katE (KSS91_01005): catalase HPII [K03781; EC 1.11.1.6]
* KSS91_18805: catalase family peroxidase [K03781; EC 1.11.1.6]
* KSS91_25805: catalase [K03781; EC 1.11.1.6]
* KSS91_23360: superoxide dismutase [Fe] [K04564; EC 1.15.1.1]
